Organism: Homo sapiens
Category: Drug Action

Summary
Pitavastatin, also known as Livalo, is an hydroxymethylglutaryl-coenzyme A (HMG-CoA) reductase inhibitor. This drug is a lipid-lowering drug belonging to the statin class of medications. The inhibited enzyme is catalyzing the conversion of HMG-CoA to mevalonic acid, the third step of the production of several compounds involved in lipid metabolism and transport including cholesterol, low-density lipoprotein (LDL), and very low-density lipoprotein (VLDL). This drug is indicated for the treatment of hyperlipidemia or mixed dyslipidemia to reduce elevated total cholesterol (TC), low-density lipoprotein cholesterol (LDL-C), apolipoprotein B (Apo B), triglycerides (TG), and to increase high-density lipoprotein cholesterol (HDL-C). Statin medication prescriptions can be given following any cardiovascular events and to people with a moderate risk of development of CVD. Pitavastatin mainly operates within the liver, where it prompts the liver to increase the production of low-density lipoprotein (LDL) receptors due to lowered cholesterol levels. This rise in the production of receptors enhances the liver's ability to absorb LDL, leading to a reduction in circulating LDL-C levels. This drug is administered as an oral tablet.

Proteins
Sterol regulatory element-binding protein 1 (SREBF1, P36956); Sterol regulatory element-binding protein cleavage-activating protein (SCAP, Q12770); Importin subunit beta-1 (KPNB1, Q14974); Low-density lipoprotein receptor (LDLR, P01130); Solute carrier organic anion transporter family member 1B1 (SLCO1B1, Q9Y6L6); Acetyl-CoA acetyltransferase, mitochondrial (ACAT1, P24752); Hydroxymethylglutaryl-CoA synthase, cytoplasmic (HMGCS1, Q01581); Insulin-induced gene 1 protein (INSIG1, O15503); Membrane-bound transcription factor site-1 protease (MBTPS1, Q14703); Membrane-bound transcription factor site-2 protease (MBTPS2, O43462); 3-hydroxy-3-methylglutaryl-CoA transporter

Genes in the diagram
HMGCLL1

Compounds and other labels in the diagram
3-Hydroxy-3-methylglutaryl-CoA; Acetoacetyl-CoA; Acetyl-CoA; Calcium; Cholesterol; Coenzyme A; HMG-CoA; Hydrogen Ion; Inhibition; Liver; Low-density lipoprotein receptor; NADP; NADPH; Pitavastatin; Promoter

Reactions among these elements
1. Acetyl-CoA => 3-Hydroxy-3-methylglutaryl-CoA; catalyst: Hydroxymethylglutaryl-CoA synthase, cytoplasmic (HMGCS1)
2. 2 Acetyl-CoA <=> Acetoacetyl-CoA + Coenzyme A; catalyst: Acetyl-CoA acetyltransferase, mitochondrial (ACAT1)
3. Acetoacetyl-CoA + Acetyl-CoA => 3-Hydroxy-3-methylglutaryl-CoA; catalyst: Hydroxymethylglutaryl-CoA synthase, cytoplasmic (HMGCS1)
4. Acetoacetyl-CoA + Acetyl-CoA + Water => 3-Hydroxy-3-methylglutaryl-CoA + Coenzyme A + Hydrogen Ion; catalyst: Hydroxymethylglutaryl-CoA synthase, cytoplasmic (HMGCS1)
5. Acetoacetyl-CoA => HMG-CoA; catalyst: HMG-CoA-synthase (HMGCS1)
6. 2 Acetyl-CoA <=> Acetoacetyl-CoA; catalyst: Acetyl-CoA acetyltransferase, mitochondrial (ACAT1)

References
PMID 29126136, PMID 27712954, PMID 9841303, PMID 5539274, PMID 17460607, PMID 22472908, PMID 28130659, PMID 1979337, PMID 1684944, PMID 14702039, PMID 1358203, PMID 7913309

Pathway: Pitavastatin Action Pathway (SMP0126665, PW128268)